One subsystem of Gut microbiome atlas model msp_1846, a genome-scale metabolic model of unclassified Faecalibacterium (metagenomic species pangenome msp_1846): 4 reactions.
The model file names no subsystems; reactions are grouped by the subsystem or pathway that their identifiers have in BiGG, VMH, KEGG or MetaCyc, so a group may be only a fragment of its pathway.

- Pyruvate + Malonyl-CoA ⇌ Acetyl-CoA + Oxaloacetate in the cytosol. Malonyl-CoA:pyruvate carboxyltransferase (EC 2.1.3.1), no gene assigned.
- Glycerone-phosphate → Phosphate + H+ + 2-Oxopropanal in the cytosol. Glycerone-phosphate phospho-lyase (EC 4.2.3.3), no gene assigned.
- NADH + H+ + L-Lactaldehyde → NAD + 1,2-Propanediol in the cytosol. Propane-1,2-diol:NAD+ oxidoreductase (EC 1.1.1.77), no gene assigned.
- CoA + 2-Oxobutyrate + 2 Oxidizedferredoxin ⇌ CO2 + 2 H+ + Propionyl-CoA + 2 Reducedferredoxin in the cytosol. 2-oxobutanoate:ferredoxin 2-oxidoreductase (CoA-propanoylating) (EC 1.2.7.1, 1.2.7.2), no gene assigned.

Subsystem: Propanoate metabolism